EMBL GEMs Thioalkalivibrio nitratireducens DSM 14787: Aromatic Compound degradation
Organism: Thioalkalivibrio nitratireducens DSM 14787
7 reactions and 2 genes.
The model file names no subsystems; reactions are grouped by the subsystem or pathway that their identifiers have in BiGG, VMH, KEGG or MetaCyc, so a group may be only a fragment of its pathway.

1. Benzyl alcohol dehydrogenase, EC 1.1.1.90
   Nicotinamide adenine dinucleotide + Benzyl alcohol <-> H+ + Nicotinamide adenine dinucleotide - reduced + Benzaldehyde  (cytosol)

2. Benzaldehyde dehydrogenase, EC 1.2.1.29
   H2O + Nicotinamide adenine dinucleotide + Benzaldehyde -> 2 H+ + Nicotinamide adenine dinucleotide - reduced + Benzoate  (cytosol)
   Genes: WP_015257832.1

3. Benzoate CoA ligase, EC 6.2.1.25
   ATP + Coenzyme A + 4 H+ + Benzoate -> AMP + Diphosphate + Benzoyl-CoA  (cytosol)

4. Succinyl:benzoate CoA transferase
   4 H+ + Succinyl-CoA + Benzoate <-> Succinate + Benzoyl-CoA  (cytosol)
   Genes: WP_015259661.1

5. Succinyl:4-hydroxybenzoate CoA transferase
   4-Hydroxybenzoate + Succinyl-CoA <-> Succinate + 4 hydroxybenoyl CoA  (cytosol)
   Genes: WP_015259661.1

6. VNDH 2, EC 1.2.1.64
   H2O + Nicotinamide adenine dinucleotide + 4-Hydroxybenzaldehyde -> 4-Hydroxybenzoate + 2 H+ + Nicotinamide adenine dinucleotide - reduced  (cytosol)
   Genes: WP_015257832.1

7. 4-hydroxybenzoate--coenzyme A ligase, EC 6.2.1.27
   4-Hydroxybenzoate + ATP + Coenzyme A -> AMP + Diphosphate + 4 hydroxybenoyl CoA  (cytosol)

Genes: WP_015257832.1, WP_015259661.1